Lysine biosynthesis in Lactobacillus gallinarum HFD4
Subsystem of EMBL GEMs Lactobacillus gallinarum HFD4, a genome-scale metabolic model of Lactobacillus gallinarum HFD4. It holds 3 reactions and 2 genes.
The model file names no subsystems; reactions are grouped by the subsystem or pathway that their identifiers have in BiGG, VMH, KEGG or MetaCyc, so a group may be only a fragment of its pathway.

1. L-2,3,4,5-tetrahydrodipicolinate N2-acetyltransferase (THPAT), EC 2.3.1.89
   Acetyl-CoA + H2O + 2,3,4,5-Tetrahydrodipicolinate → CoA + N-Acetyl-L-2-amino-6-oxopimelate  (cytosol)
   Genes: WP_060471954.1

2. E N-acetyl-L,L-diaminopimelate aminotransferase (ADAPAT), EC 2.6.1.-
   L-Glutamate + N-Acetyl-L-2-amino-6-oxopimelate ⇌ 2-Oxoglutarate + N6-Acetyl-LL-2,6-diaminoheptanedioate  (cytosol)

3. N-acetyl-L,L-diaminopimelate deacetylase (DAPDA), EC 3.5.1.47
   H2O + N6-Acetyl-LL-2,6-diaminoheptanedioate ⇌ LL-2,6-Diaminoheptanedioate + Acetate  (cytosol)
   Genes: WP_060472109.1